# Solute transport > carrier-mediated transport > MFS superfamily > anion transporter (Fabaceae-N70)

Organism: Ananas comosus
Source: MapMan bin assignment (PLAZA 5.0)

Genes assigned to this bin (15):
- Aco009368
- Aco015097
- Aco017042
- Aco018924
- Aco019044
- Aco019806
- LOC109703991 (protein NUCLEAR FUSION DEFECTIVE 4)
- LOC109705252 (protein NUCLEAR FUSION DEFECTIVE 4-like)
- LOC109712433 (protein NUCLEAR FUSION DEFECTIVE 4-like)
- LOC109715667 (protein NUCLEAR FUSION DEFECTIVE 4-like)
- LOC109715907 (uncharacterized LOC109715907)
- LOC109719034 (protein NUCLEAR FUSION DEFECTIVE 4-like)
- LOC109719161 (protein NUCLEAR FUSION DEFECTIVE 4-like)
- LOC109727821 (protein NUCLEAR FUSION DEFECTIVE 4-like)
- LOC109729076 (protein NUCLEAR FUSION DEFECTIVE 4-like)

Identifier: 24.2.2.16
Parent bin: Solute transport > carrier-mediated transport > MFS superfamily
